Pathway: Fatty acid degradation - Archaeoglobus sulfaticallidus
KEGG pathway ast00071
Organism: Archaeoglobus sulfaticallidus (Prokaryotes > Archaea > Methanobacteriota > Archaeoglobus)
The steps and any description are KEGG's general ones. This genome's genes are matched to them by orthology.
Class: Metabolism > Lipid metabolism

## beta-Oxidation (module M00087, partly present)
1) Palmitoyl-CoA => trans-Hexadec-2-enoyl-CoA. Palmitoyl-CoA + FAD <=> trans-Hexadec-2-enoyl-CoA + FADH2 (R01279, EC 1.3.8.7). Catalysed by acyl-CoA dehydrogenase: Asulf_00170.
2) trans-Hexadec-2-enoyl-CoA <=> (S)-3-Hydroxyhexadecanoyl-CoA. Reaction R04738. No gene is listed for this step.
3) (S)-3-Hydroxyhexadecanoyl-CoA <=> 3-Oxopalmitoyl-CoA. Reaction R04737. No gene is listed for this step.
4) 3-Oxopalmitoyl-CoA <=> Tetradecanoyl-CoA + Acetyl-CoA. Tetradecanoyl-CoA + Acetyl-CoA <=> CoA + 3-Oxopalmitoyl-CoA (R03991, EC 2.3.1.16). Catalysed by acetyl-CoA acyltransferase: Asulf_00477.
5) Tetradecanoyl-CoA => trans-Tetradec-2-enoyl-CoA. Tetradecanoyl-CoA + FAD <=> trans-Tetradec-2-enoyl-CoA + FADH2 (R03990, EC 1.3.8.7). Catalysed by acyl-CoA dehydrogenase: Asulf_00170.
6) trans-Tetradec-2-enoyl-CoA <=> (S)-3-Hydroxytetradecanoyl-CoA. Reaction R04740. No gene is listed for this step.
7) (S)-3-Hydroxytetradecanoyl-CoA <=> 3-Oxotetradecanoyl-CoA. Reaction R04739. No gene is listed for this step.
8) 3-Oxotetradecanoyl-CoA <=> Lauroyl-CoA + Acetyl-CoA. Lauroyl-CoA + Acetyl-CoA <=> CoA + 3-Oxotetradecanoyl-CoA (R03858, EC 2.3.1.16). Catalysed by acetyl-CoA acyltransferase: Asulf_00477.
9) Lauroyl-CoA => 2-trans-Dodecenoyl-CoA. Lauroyl-CoA + FAD <=> 2-trans-Dodecenoyl-CoA + FADH2 (R03857, EC 1.3.8.7). Catalysed by acyl-CoA dehydrogenase: Asulf_00170.
10) 2-trans-Dodecenoyl-CoA <=> (S)-3-Hydroxydodecanoyl-CoA. Reaction R04170. No gene is listed for this step.
11) (S)-3-Hydroxydodecanoyl-CoA <=> 3-Oxododecanoyl-CoA. Reaction R04741. No gene is listed for this step.
12) 3-Oxododecanoyl-CoA <=> Decanoyl-CoA + Acetyl-CoA. Decanoyl-CoA + Acetyl-CoA <=> CoA + 3-Oxododecanoyl-CoA (R04742, EC 2.3.1.16). Catalysed by acetyl-CoA acyltransferase: Asulf_00477.
13) Decanoyl-CoA => trans-Dec-2-enoyl-CoA. Decanoyl-CoA + FAD <=> trans-Dec-2-enoyl-CoA + FADH2 (R04754, EC 1.3.8.7). Catalysed by acyl-CoA dehydrogenase: Asulf_00170.
14) trans-Dec-2-enoyl-CoA <=> (S)-Hydroxydecanoyl-CoA. Reaction R04744. No gene is listed for this step.
15) (S)-Hydroxydecanoyl-CoA <=> 3-Oxodecanoyl-CoA. Reaction R04743. No gene is listed for this step.
16) 3-Oxodecanoyl-CoA <=> Octanoyl-CoA + Acetyl-CoA. Octanoyl-CoA + Acetyl-CoA <=> CoA + 3-Oxodecanoyl-CoA (R03778, EC 2.3.1.16). Catalysed by acetyl-CoA acyltransferase: Asulf_00477.
17) Octanoyl-CoA => trans-Oct-2-enoyl-CoA. Octanoyl-CoA + FAD <=> trans-Oct-2-enoyl-CoA + FADH2 (R03777, EC 1.3.8.7). Catalysed by acyl-CoA dehydrogenase: Asulf_00170.
18) trans-Oct-2-enoyl-CoA <=> (S)-3-Hydroxyoctanoyl-CoA. Reaction R04746. No gene is listed for this step.
19) (S)-3-Hydroxyoctanoyl-CoA <=> 3-Oxooctanoyl-CoA. Reaction R04745. No gene is listed for this step.
20) 3-Oxooctanoyl-CoA <=> Hexanoyl-CoA + Acetyl-CoA. Hexanoyl-CoA + Acetyl-CoA <=> CoA + 3-Oxooctanoyl-CoA (R04747, EC 2.3.1.16). Catalysed by acetyl-CoA acyltransferase: Asulf_00477.
21) Hexanoyl-CoA => trans-Hex-2-enoyl-CoA. Hexanoyl-CoA + FAD <=> trans-Hex-2-enoyl-CoA + FADH2 (R04751, EC 1.3.8.7). Catalysed by acyl-CoA dehydrogenase: Asulf_00170.
22) trans-Hex-2-enoyl-CoA <=> (S)-Hydroxyhexanoyl-CoA. Reaction R04749. No gene is listed for this step.
23) (S)-Hydroxyhexanoyl-CoA <=> 3-Oxohexanoyl-CoA. Reaction R04748. No gene is listed for this step.
24) 3-Oxohexanoyl-CoA <=> Butanoyl-CoA + Acetyl-CoA. Acetyl-CoA + Butanoyl-CoA <=> CoA + 3-Oxohexanoyl-CoA (R01177, EC 2.3.1.16, 2.3.1.9). Catalysed by acetyl-CoA C-acetyltransferase: Asulf_00173, Asulf_00174, Asulf_01123, Asulf_01192, Asulf_00728, Asulf_01605, Asulf_01431; acetyl-CoA acyltransferase: Asulf_00477.
25) Butanoyl-CoA => Crotonoyl-CoA. Butanoyl-CoA + FAD <=> FADH2 + Crotonoyl-CoA (R01175, EC 1.3.8.7). Catalysed by acyl-CoA dehydrogenase: Asulf_00170.
26) Crotonoyl-CoA <=> (S)-3-Hydroxybutanoyl-CoA. Reaction R03026. No gene is listed for this step.
27) (S)-3-Hydroxybutanoyl-CoA <=> Acetoacetyl-CoA. Reaction R01975. No gene is listed for this step.
28) Acetoacetyl-CoA <=> Acetyl-CoA. 2 Acetyl-CoA <=> CoA + Acetoacetyl-CoA (R00238, EC 2.3.1.16, 2.3.1.9). Catalysed by acetyl-CoA C-acetyltransferase: Asulf_00173, Asulf_00174, Asulf_01123, Asulf_01192, Asulf_00728, Asulf_01605, Asulf_01431; acetyl-CoA acyltransferase: Asulf_00477.

## Further reactions
* Hexadecanoic acid <=> Palmitoyl-CoA. ATP + Hexadecanoic acid + CoA <=> AMP + Palmitoyl-CoA + Diphosphate (R01280, EC 6.2.1.3). Catalysed by long-chain-fatty-acid---CoA ligase: Asulf_01938.
* Glutaryl-CoA => Crotonoyl-CoA. Glutaryl-CoA + FAD <=> FADH2 + Crotonoyl-CoA + CO2 (R02487, EC 1.3.8.6). Catalysed by glutaryl-CoA dehydrogenase: Asulf_00276.

## Modules complete in this genome
* beta-Oxidation, acyl-CoA synthesis (M00086)
